Pathway: Fanconi anemia pathway - Harpia harpyja (harpy eagle)
KEGG pathway hhar03460
Organism: Harpia harpyja (harpy eagle) (Eukaryotes > Animals > Birds > Accipitriformes)
The steps and any description are KEGG's general ones. This genome's genes are matched to them by orthology.
Only part of this genome's gene assignments is listed here.
Class: Genetic Information Processing > Replication and repair

[Interactions and regulation (reference wiring, genes placed by orthology)]
- The complex of ATRIP + ATR phosphorylates FANCM, FANCA, FANCG and FANCI.
- FANCM binds FAAP24 and CENPS/CENPX.
- FAAP24 binds TELO2.
- TELO2 activates ATR.
- ATR phosphorylates BRCA1.
- The complex of USP1 + WDR48 inhibits FANCL.
- The complex of FANCM + FANCG + FANCL + FAAP100 + FANCA + FANCB + UBE2T + CENPS/CENPX + FANCC + FAAP24 + HES4/HES1 + FANCE + FANCF ubiquitinates FANCI and FANCD2.
- FANCD2 activates BRCA2 and FAN1.
- BRCA2 activates RAD51.
- FAN1 activates the complex of MLH1 + PMS2.
- The complex of BLM + RMI1 + RMI2 + TOP3A/TOP3B binds FANCM and RPA1/RPA2/RPA3.
- BRIP1 binds the complex of PALB2 + BRCA2.
- BRIP1 activates the complex of MLH1 + PMS2.
- The complex of PALB2 + BRCA2 activates RAD51C.

[Genes]
- REV3L (128139203): (RefSeq) DNA polymerase zeta catalytic subunit isoform X1 [K02350; EC 2.7.7.7]
- TOP3A (128134519): (RefSeq) DNA topoisomerase 3-alpha [K03165; EC 5.6.2.1]
- TOP3B (128146581): (RefSeq) DNA topoisomerase 3-beta-1 [K03165; EC 5.6.2.1]
- POLH (128149816): (RefSeq) DNA polymerase eta [K03509; EC 2.7.7.7]
- POLI (128136764): (RefSeq) DNA polymerase iota isoform X1 [K03510; EC 2.7.7.7]
- POLK (128137057): (RefSeq) DNA polymerase kappa isoform X1 [K03511; EC 2.7.7.7]
- REV1 (128135083): (RefSeq) DNA repair protein REV1 isoform X1 [K03515; EC 2.7.7.-]
- RAD51 (128153046): (RefSeq) DNA repair protein RAD51 homolog 1 [K04482]
- HES4 (128144523): (RefSeq) transcription factor HES-4 isoform X1 [K06054]
- HES1 (128149545): (RefSeq) LOW QUALITY PROTEIN: transcription factor HES-1 [K06054]
- ATR (128148761): (RefSeq) serine\/threonine-protein kinase ATR isoform X1 [K06640; EC 2.7.11.1]
- RPA1 (128149276): replication protein A 70 kDa DNA-binding subunit [K07466]
- MLH1 (128144326): DNA mismatch repair protein Mlh1 isoform X1 [K08734]
- BRCA2 (128153214): (RefSeq) breast cancer type 2 susceptibility protein isoform X1 [K08775]
- SLX4 (128134920): (RefSeq) structure-specific endonuclease subunit SLX4 isoform X1 [K10484]
- BRCA1 (128141042): (RefSeq) breast cancer type 1 susceptibility protein isoform X1 [K10605; EC 2.3.2.27]
- FANCL (128140374): (RefSeq) E3 ubiquitin-protein ligase FANCL isoform X1 [K10606; EC 2.3.2.27]
- RPA2 (128152401): replication protein A 32 kDa subunit [K10739]
- RPA3 (128148086): replication protein A 14 kDa subunit [K10740]
- ERCC4 (128135031): (RefSeq) DNA repair endonuclease XPF [K10848; EC 3.1.-.-]
- ERCC1 (128138092): (RefSeq) DNA excision repair protein ERCC-1 [K10849]
- PMS2 (128134547): mismatch repair endonuclease PMS2 [K10858]
- RAD51C (128148911): (RefSeq) DNA repair protein RAD51 homolog 3 isoform X1 [K10870]
- EME1 (128150839): (RefSeq) crossover junction endonuclease EME1 isoform X1 [K10882; EC 3.1.22.-]
- EME2 (128134762): (RefSeq) LOW QUALITY PROTEIN: probable crossover junction endonuclease EME2 [K10883]
- FANCA (128145792): (RefSeq) Fanconi anemia group A protein [K10888]
- FANCB (128135283): (RefSeq) Fanconi anemia group B protein [K10889]
- FANCC (128137646): (RefSeq) Fanconi anemia group C protein [K10890]
- FANCD2 (128137105): (RefSeq) Fanconi anemia group D2 protein isoform X1 [K10891]
- FANCE (128154336): (RefSeq) Fanconi anemia group E protein isoform X1 [K10892]
- FANCF (128152763): (RefSeq) Fanconi anemia group F protein [K10893]
- FANCG (128137352): (RefSeq) Fanconi anemia group G protein isoform X1 [K10894]
- FANCI (128150943): (RefSeq) Fanconi anemia group I protein isoform X1 [K10895]
- FANCM (128140166): (RefSeq) Fanconi anemia group M protein isoform X1 [K10896]
- PALB2 (128134633): (RefSeq) partner and localizer of BRCA2 isoform X1 [K10897]
- FAAP24 (128146101): (RefSeq) Fanconi anemia core complex-associated protein 24 [K10898]
- BLM (128151302): (RefSeq) recQ-like DNA helicase BLM isoform X1 [K10901; EC 5.6.2.4]
- ATRIP (128137817): (RefSeq) ATR-interacting protein isoform X1 [K10905]
- RMI1 (128136574): (RefSeq) recQ-mediated genome instability protein 1 [K10990]
- FAAP100 (128151227): (RefSeq) LOW QUALITY PROTEIN: Fanconi anemia core complex-associated protein 100 [K10993]
- TELO2 (128134745): (RefSeq) telomere length regulation protein TEL2 homolog isoform X1 [K11137]
- CENPS (128143935): (RefSeq) centromere protein S [K11511]
- USP1 (128148610): (RefSeq) ubiquitin carboxyl-terminal hydrolase 1 [K11832; EC 3.4.19.12]
- UBE2T (128154442): (RefSeq) ubiquitin-conjugating enzyme E2 T [K13960; EC 2.3.2.23]
- CENPX (128151067): (RefSeq) centromere protein X [K15360]
- WDR48 (128150869): (RefSeq) WD repeat-containing protein 48 [K15361]
- BRIP1 (128148759): (RefSeq) Fanconi anemia group J protein isoform X1 [K15362; EC 5.6.2.3]
- FAN1 (128151002): (RefSeq) fanconi-associated nuclease 1 isoform X1 [K15363; EC 3.1.21.-, 3.1.4.1]
- RMI2 (128134727): (RefSeq) recQ-mediated genome instability protein 2 [K15365]
- POLN (128138927): (RefSeq) DNA polymerase nu [K16618; EC 2.7.7.7]
